Thymidylate biosynthesis in Pyruvatibacter mobilis CGMCC 1.15125

Genome GCF_012848855.1 (Alphaproteobacteria); 4 of 7 orthologous groups present.

- Dcd, dCTP deaminase (COG0717; EC 3.5.4.13): HG718_RS11485 (WP_160586861.1, 382 aa)
- Dut, dUTP pyrophosphatase (dUTPase) (COG0756; EC 3.6.1.23): HG718_RS13000 (WP_160587059.1, 162 aa)
- ThyA, Thymidylate synthase (COG0207; EC 2.1.1.45): HG718_RS03380 (WP_160588634.1, 264 aa)
- Tmk, Thymidylate kinase (COG0125; EC 2.7.4.9): HG718_RS07030 (WP_160587987.1, 216 aa)
Not found in this genome: NrdD (COG1328), Dut2 (COG4508), ThyX (COG1351)
